A KEGG organism pathway
Organism: Dictyostelium purpureum (cellular slime mold) (Eukaryotes > Protists > Amoebozoa > Dictyostelia)
Projected from a reference pathway through KEGG orthologs, so not all of it need apply to this organism.

Reaction sequence 1 (genes listed for only part of it):
Step 1: D-Galactose => alpha-D-Galactose. Reaction R10619. No gene is listed for this step.
Step 2: alpha-D-Galactose => alpha-D-Galactose 1-phosphate. Reaction R01092. No gene is listed for this step.
Step 3: alpha-D-Galactose 1-phosphate + UDP-glucose <=> UDP-alpha-D-galactose + D-Glucose 1-phosphate. UDP-glucose + alpha-D-Galactose 1-phosphate <=> D-Glucose 1-phosphate + UDP-alpha-D-galactose (R00955, EC 2.7.7.12). Catalysed by UDPglucose--hexose-1-phosphate uridylyltransferase: DICPUDRAFT_75065, DICPUDRAFT_75066.
Step 4: UDP-alpha-D-galactose <=> UDP-glucose. UDP-glucose <=> UDP-alpha-D-galactose (R00291, EC 5.1.3.2). Catalysed by UDP-glucose 4-epimerase: DICPUDRAFT_54812.

Further reactions:
* D-Galactose <=> Galactitol. D-Galactose + NADH + H+ <=> Galactitol + NAD+ (R01093, EC 1.1.1.21). Catalysed by aldehyde reductase: DICPUDRAFT_39352, DICPUDRAFT_92315.
* D-Tagatose 6-phosphate <=> D-Tagatose 1,6-bisphosphate. D-Tagatose 6-phosphate + ATP <=> D-Tagatose 1,6-bisphosphate + ADP (R03236, EC 2.7.1.11). Catalysed by 6-phosphofructokinase 1: DICPUDRAFT_55132.
* D-Tagatose 6-phosphate <=> D-Tagatose 1,6-bisphosphate. CTP + D-Tagatose 6-phosphate <=> CDP + D-Tagatose 1,6-bisphosphate (R03237, EC 2.7.1.11). Catalysed by 6-phosphofructokinase 1: DICPUDRAFT_55132.
* D-Tagatose 6-phosphate <=> D-Tagatose 1,6-bisphosphate. UTP + D-Tagatose 6-phosphate <=> UDP + D-Tagatose 1,6-bisphosphate (R03238, EC 2.7.1.11). Catalysed by 6-phosphofructokinase 1: DICPUDRAFT_55132.
* D-Tagatose 6-phosphate <=> D-Tagatose 1,6-bisphosphate. ITP + D-Tagatose 6-phosphate <=> IDP + D-Tagatose 1,6-bisphosphate (R03239, EC 2.7.1.11). Catalysed by 6-phosphofructokinase 1: DICPUDRAFT_55132.
* D-Galactose <=> Galactitol. D-Galactose + NADPH + H+ <=> Galactitol + NADP+ (R01095, EC 1.1.1.21). Catalysed by aldehyde reductase: DICPUDRAFT_39352, DICPUDRAFT_92315.
* Lactose => alpha-D-Glucose + D-Galactose. Lactose + H2O <=> alpha-D-Glucose + D-Galactose (R01678, EC 3.2.1.23). Catalysed by beta-galactosidase: DICPUDRAFT_157172.
* alpha-D-Glucose <=> alpha-D-Glucose 6-phosphate. ATP + alpha-D-Glucose <=> ADP + alpha-D-Glucose 6-phosphate (R01786, EC 2.7.1.2). Catalysed by glucokinase: DICPUDRAFT_47001.
* UDP-alpha-D-galactose => alpha-D-Galactosyl-(1->3)-1D-myo-inositol. UDP-alpha-D-galactose + myo-Inositol <=> UDP + alpha-D-Galactosyl-(1->3)-1D-myo-inositol (R01192, EC 2.4.1.123). Catalysed by inositol 3-alpha-galactosyltransferase: DICPUDRAFT_86718.
* alpha-D-Galactosyl-(1->3)-1D-myo-inositol <=> D-Galactose + myo-Inositol. alpha-D-Galactosyl-(1->3)-1D-myo-inositol + H2O <=> myo-Inositol + D-Galactose (R01194, EC 3.2.1.22). Catalysed by alpha-galactosidase: DICPUDRAFT_86485.
* Raffinose => Sucrose. Raffinose + H2O <=> D-Galactose + Sucrose (R01103, EC 3.2.1.22). Catalysed by alpha-galactosidase: DICPUDRAFT_86485.
* Sucrose => D-Glucose + D-Fructose. Sucrose + H2O <=> D-Fructose + D-Glucose (R00801, EC 3.2.1.20). Catalysed by lysosomal alpha-glucosidase: DICPUDRAFT_157944.
* Melibiose => D-Galactose + D-Glucose. Melibiose + H2O <=> D-Galactose + D-Glucose (R01101, EC 3.2.1.22). Catalysed by alpha-galactosidase: DICPUDRAFT_86485.
* Stachyose => D-Galactose + Raffinose. Stachyose + H2O <=> Raffinose + D-Galactose (R03634, EC 3.2.1.22). Catalysed by alpha-galactosidase: DICPUDRAFT_86485.
* D-Gal alpha 1->6D-Gal alpha 1->6D-Glucose => Melibiose + D-Galactose. D-Gal alpha 1->6D-Gal alpha 1->6D-Glucose + H2O <=> D-Galactose + Melibiose (R05549, EC 3.2.1.22). Catalysed by alpha-galactosidase: DICPUDRAFT_86485.
* D-Glucose 1-phosphate <=> UDP-glucose. UTP + D-Glucose 1-phosphate <=> Diphosphate + UDP-glucose (R00289, EC 2.7.7.9). Catalysed by UTP--glucose-1-phosphate uridylyltransferase: DICPUDRAFT_159481, DICPUDRAFT_55932.
* D-Glucose 1-phosphate <=> alpha-D-Glucose 6-phosphate (R00959, EC 5.4.2.2). Catalysed by phosphoglucomutase: DICPUDRAFT_95458.
* 3-beta-D-Galactosyl-sn-glycerol <=> Glycerol + D-Galactose. 3-beta-D-Galactosyl-sn-glycerol + H2O <=> D-Galactose + Glycerol (R01104, EC 3.2.1.22). Catalysed by alpha-galactosidase: DICPUDRAFT_86485.
* Epimelibiose <=> D-Mannose + D-Galactose. Epimelibiose + H2O <=> D-Mannose + D-Galactose (R01329, EC 3.2.1.22). Catalysed by alpha-galactosidase: DICPUDRAFT_86485.
* Melibiitol <=> D-Sorbitol + D-Galactose. Melibiitol + H2O <=> D-Sorbitol + D-Galactose (R02926, EC 3.2.1.22). Catalysed by alpha-galactosidase: DICPUDRAFT_86485.

The pathway described above: Galactose metabolism - Dictyostelium purpureum (cellular slime mold)
KEGG pathway dpp00052
Class: Metabolism > Carbohydrate metabolism
